# Solute transport > carrier-mediated transport > TOC superfamily

Organism: Zostera marina
Source: MapMan bin assignment (PLAZA 5.0)

Solute transport > carrier-mediated transport > TOC superfamily > sugar efflux transporter (SWEET) (9):
- Zosma01g03450
- Zosma01g09220
- Zosma01g09230
- Zosma01g13640
- Zosma01g23580
- Zosma01g30120
- Zosma01g41320
- Zosma04g20570
- Zosma06g25200

Solute transport > carrier-mediated transport > TOC superfamily > transport protein (TSUP) (4):
Zosma03g02820 Zosma05g05440 Zosma06g07770 Zosma06g24550

Solute transport > carrier-mediated transport > TOC superfamily > transport protein (NiCoT) (1):
- Zosma01g22260

Identifier: 24.2.6
Parent bin: Solute transport > carrier-mediated transport
Child terms with annotated genes: Solute transport > carrier-mediated transport > TOC superfamily > sugar efflux transporter (SWEET) (9); Solute transport > carrier-mediated transport > TOC superfamily > transport protein (TSUP) (4); Solute transport > carrier-mediated transport > TOC superfamily > transport protein (NiCoT) (1)
